Sphingobium fuliginis ATCC 27551

Carbohydrate-active enzymes of this genome, by CAZy family (locus or protein name [GenBank protein]).
Taxonomy ID: 1208342
Lineage: cellular organisms; Bacteria; Pseudomonadati; Pseudomonadota; Alphaproteobacteria; Sphingomonadales; Sphingobiaceae; Sphingobium; Sphingobium fuliginis
Glycoside Hydrolases (GH) in 59 proteins; GlycosylTransferases (GT) in 55 proteins; Carbohydrate Esterases (CE) in 2 proteins; Carbohydrate-Binding Modules (CBM) in 8 proteins

GH3 (6): FIL70_22890 [QDC39984.1]; FIL70_23185 [QDC40020.1]; FIL70_23190 [QDC40021.1]; FIL70_22895 [QDC39985.1]; FIL70_12540 (NagZ) [QDC37939.1]; FIL70_23430 [QDC40059.1]
GH5 (3): FIL70_19780 [QDC39463.1]; FIL70_23545 [QDC40078.1]; FIL70_20145 [QDC40124.1]
GH8 (1): FIL70_19325 [QDC39389.1]
GH10 (1): FIL70_08755 [QDC37297.1]
GH13 (1): FIL70_10640 [QDC37610.1]
GH15 (1): FIL70_03515 [QDC36451.1]
GH16 (2): FIL70_19690 [QDC39451.1]; FIL70_08770 [QDC39123.1]
GH18+CE4+GT2 (1): FIL70_18110 [QDC38875.1]
GH23 (5): FIL70_14075 [QDC38184.1]; FIL70_01845 [QDC36175.1]; FIL70_13710 [QDC38125.1]; FIL70_08375 [QDC37231.1]; FIL70_07930 [QDC37159.1]
GH25 (1): FIL70_02540 [QDC36286.1]
GH35 (1): FIL70_22865 [QDC39979.1]
GH37 (2): FIL70_20310 (TreF) [QDC40127.1]; FIL70_22385 (TreA) [QDC40153.1]
GH43 (6): FIL70_20175 [QDC40125.1]; FIL70_11365 [QDC37734.1]; FIL70_23425 [QDC40058.1]; FIL70_23370 [QDC40052.1]; FIL70_20155 [QDC39523.1]; FIL70_11360 [QDC37733.1]
GH43+CBM6 (1): FIL70_18385 [QDC38917.1]
GH43+CBM91 (3): FIL70_23380 [QDC40054.1]; FIL70_23355 [QDC40049.1]; FIL70_23375 [QDC40053.1]
GH51 (3): FIL70_11355 [QDC37732.1]; FIL70_18400 (fragment) [QDC39265.1]; FIL70_23435 [QDC40060.1]
GH55 (1): FIL70_23305 [QDC40041.1]
GH65 (1): FIL70_10870 [QDC37650.1]
GH77 (1): FIL70_22405 (MalQ) (fragment) [QDC39908.1]
GH92 (1): FIL70_13480 [QDC38083.1]
GH95 (1): FIL70_23385 [QDC40055.1]
GH97 (1): FIL70_10650 [QDC37611.1]
GH103 (1): FIL70_07150 [QDC37028.1]
GH108 (1): FIL70_16945 [QDC38681.1]
GH114 (1): FIL70_08115 (fragment) [QDC37187.1]
GH136 (1): FIL70_10365 [QDC37557.1]
GH146 (1): FIL70_18390 [QDC38918.1]
GH166 (1): FIL70_08100 [QDC37185.1]
GH176 (1): FIL70_00750 [QDC35986.1]
GH186 (1): FIL70_13690 [QDC38121.1]
GHnc (3): FIL70_06360 [QDC36901.1]; FIL70_04970 [QDC39054.1]; FIL70_25085 [QDC40409.1]
GT2 (15): FIL70_13475 [QDC38082.1]; FIL70_13235 [QDC38048.1]; FIL70_13695 (MdoH) [QDC38122.1]; FIL70_13310 [QDC38060.1]; FIL70_08740 [QDC37294.1]; FIL70_08910 [QDC37323.1]; FIL70_23580 [QDC40175.1]; FIL70_23520 [QDC40073.1]; FIL70_08745 [QDC37295.1]; FIL70_18080 [QDC38871.1]; FIL70_23590 [QDC40176.1]; FIL70_08750 [QDC37296.1]; FIL70_08765 [QDC37299.1]; FIL70_23515 [QDC40072.1]; FIL70_02430 [QDC36268.1]
GT4 (22): FIL70_12900 [QDC37992.1]; FIL70_00630 [QDC35963.1]; FIL70_08075 [QDC37182.1]; FIL70_10750 [QDC37629.1]; FIL70_15095 [QDC38360.1]; FIL70_03695 [QDC36481.1]; FIL70_00645 [QDC35966.1]; FIL70_02600 [QDC36296.1]; FIL70_18260 [QDC38899.1]; FIL70_17800 [QDC38820.1]; FIL70_15125 [QDC38366.1]; FIL70_10155 [QDC37524.1]; FIL70_23500 [QDC40069.1]; FIL70_00140 [QDC35886.1]; FIL70_15035 [QDC38350.1]; FIL70_19790 (GlF) (fragment) [QDC39464.1]; FIL70_00755 [QDC35987.1]; FIL70_17755 [QDC38811.1]; FIL70_18130 [QDC38878.1]; FIL70_02410 [QDC36264.1]; FIL70_13290 [QDC38056.1]; FIL70_15135 [QDC38368.1]
GT4+GT26 (1): FIL70_23575 [QDC40084.1]
GT5 (1): FIL70_05340 (GlgA) [QDC36742.1]
GT20 (1): FIL70_03510 (OtsA) [QDC36450.1]
GT26 (1): FIL70_08725 [QDC37291.1]
GT28 (1): FIL70_12440 (MurG) [QDC37924.1]
GT51 (2): FIL70_09360 [QDC37400.1]; FIL70_15805 [QDC38483.1]
GT70 (1): FIL70_23600 [QDC40086.1]
GT107 (1): FIL70_17760 [QDC38812.1]
GT119 (2): FIL70_08230 (RodA) [QDC37206.1]; FIL70_12445 [QDC37925.1]
GT121 (1): FIL70_08735 [QDC37293.1]
GTnc (2): FIL70_09245 [QDC37381.1]; FIL70_02445 [QDC36270.1]
GTnc+GT2 (1): FIL70_13385 [QDC38071.1]
CE20 (1): FIL70_23395 [QDC40056.1]
CBM48+GH13 (4): FIL70_22400 (TreZ) [QDC39907.1]; FIL70_22395 (GlgX) [QDC39906.1]; FIL70_05330 (GlgB) [QDC36740.1]; FIL70_05345 (GlgX) [QDC36743.1]